Organism: Buttiauxella noackiae ATCC 51607. Proteins placed by automatic annotation (unreviewed entries).

Sub-pathway: D-alanine from L-alanine
Step 1 of 1: alanine racemase (EC 5.1.1.1). Genes: M979_3804 (A0A1B7HI17), M979_1595 (A0A1B7HSY9)
  L-alanine = D-alanine [RHEA:20249]

Pathway: D-alanine biosynthesis (amino-acid biosynthesis) in Buttiauxella noackiae ATCC 51607.
